Pyridoxine 5'-phosphate biosynthesis in Saccharopolyspora rectivirgula

Class: Cofactor biosynthesis. Proteins placed by automatic annotation (unreviewed entries).

Sub-pathway: pyridoxine 5'-phosphate from D-erythrose 4-phosphate
Step 3 of 5: phosphoserine transaminase (EC 2.6.1.52). Genes: serC (GU90_03275, A0A073B0C9)
  O-phospho-L-serine + 2-oxoglutarate = 3-phosphooxypyruvate + L-glutamate [RHEA:14329]
  4-(phosphooxy)-L-threonine + 2-oxoglutarate = (R)-3-hydroxy-2-oxo-4-phosphooxybutanoate + L-glutamate [RHEA:16573]
